# RNA biosynthesis > DNA-dependent RNA polymerase (Pol) complexes > Pol I-V shared regulatory components > subunit 7

Organism: Dioscorea dumetorum
Source: MapMan bin assignment (PLAZA 5.0)

Genes assigned to this bin (3):
- DDU274G0164
- DDU213G0004
- DDU211G0019

Identifier: 15.1.6.5
Parent bin: RNA biosynthesis > DNA-dependent RNA polymerase (Pol) complexes > Pol I-V shared regulatory components
